Organism: Medicago truncatula
Source: MapMan bin assignment (PLAZA 5.0)

Genes assigned to this bin (1):
- Medtr5g011000

MapMan bin: RNA biosynthesis > DNA-dependent RNA polymerase (Pol) complexes > Pol IV catalytic components > subunit 1
Identifier: 15.1.4.1
Parent bin: RNA biosynthesis > DNA-dependent RNA polymerase (Pol) complexes > Pol IV catalytic components
